Organism: Arabidopsis thaliana
Source: MapMan bin assignment (Mercator4 X4, Ensembl Plants 39)

Genes assigned to this bin (2):
- PSRP3/2 (Ribosomal protein PSRP-3/Ycf65)
- PSRP3/1 (Ribosomal protein PSRP-3/Ycf65)

MapMan bin: Protein biosynthesis > organelle translation machineries > plastidial ribosome > small subunit proteome > psPSRP3 component
Identifier: 17.6.2.2.23
Parent bin: Protein biosynthesis > organelle translation machineries > plastidial ribosome > small subunit proteome
